RIG-I-like receptor signaling pathway - Athene cunicularia (burrowing owl)
KEGG pathway acun04622
Organism: Athene cunicularia (burrowing owl) (Eukaryotes > Animals > Birds > Strigiformes)
Projected from a reference pathway through KEGG orthologs, so not all of it need apply to this organism.
Only part of this genome's gene assignments is listed here.
Class: Organismal Systems > Immune system

Interactions and regulation (reference wiring, genes placed by orthology):
- Key: -> activation, -| inhibition, => induced expression, =| repressed expression, --- binding, -+- dissociation, ..> indirect effect, -/- lost interaction, ... state change.
- 113486950 [TRIM25] -> RIGI (ubiquitination)
- RIGI -> MAVS
- MAVS --- TRAF3; TRADD; TRAF2; TRAF6
- TRADD --- TRAF3; TANK; the complex of FADD + RIPK1
- TRAF3 --- TANK
- TRAF2 -> MAP3K7
- MAP3K7 -> NFKB1; MAPK12 group (MAPK12, MAPK11, 113488967 [P38], 113488974 [P38]) (indirect effect)
- NFKB1 => IFNK/113490068 [IFNA]; 113479570 [IL8]/113479571 [IL8]/113479572 [IL8]; IL12A/IL12B
- TRAF6 -> MAP3K1
- MAP3K1 -> NFKB1; MAPK10/MAPK8/MAPK9; MAPK12 group (indirect effect)
- CYLD/113477361 [CYLD] -| RIGI
- the complex of ATG5 + ATG12 --- RIGI; MAVS
- STING1 --- MAVS
- DDX3X --- TBK1
- ADAR -| RNA
- ZNFX1 -> MAVS
- NLRX1 -| MAVS
- the complex of IKBKE + TBK1 -> IRF7 (phosphorylation)
- IRF7 => IFNK/113490068 [IFNA]
- IFIH1 -> MAVS
- FADD -> the complex of 113482526 [CASP8]/113482527 [CASP8] + 113482525 [CASP10]
- the complex of 113482526 [CASP8]/113482527 [CASP8] + 113482525 [CASP10] -> the complex of CHUK + IKBKB (indirect effect)
- IKBKB phosphorylates NFKBIA
- NFKBIA -+- NFKB1

Genes:
- FADD (113481356): FAS-associated death domain protein [K02373]
- NFKB1 (113479867): nuclear factor NF-kappa-B p105 subunit isoform X1 [K02580]
- RIPK1 (113477033): receptor-interacting serine/threonine-protein kinase 1 [K02861; EC 2.7.11.1]
- TRADD (113484484): tumor necrosis factor receptor type 1-associated DEATH domain protein [K03171]
- TRAF2 (113486502): TNF receptor-associated factor 2 [K03173; EC 2.3.2.27]
- TRAF3 (113480589): TNF receptor-associated factor 3 [K03174]
- TRAF6 (113481145): TNF receptor-associated factor 6 [K03175; EC 2.3.2.27]
- 113482526: caspase-8-like [K04398; EC 3.4.22.61]
- 113482527: caspase-8-like [K04398; EC 3.4.22.61]
- 113482525: caspase-10-like isoform X1 [K04400; EC 3.4.22.63]
- MAP3K1 (113489657): mitogen-activated protein kinase kinase kinase 1 [K04416; EC 2.7.11.25]
- MAP3K7 (113478050): mitogen-activated protein kinase kinase kinase 7 isoform X1 [K04427; EC 2.7.11.25]
- MAPK10 (113479790): mitogen-activated protein kinase 10 isoform X1 [K04440; EC 2.7.11.24]
- MAPK8 (113481395): mitogen-activated protein kinase 8 isoform X1 [K04440; EC 2.7.11.24]
- MAPK9 (113485089): mitogen-activated protein kinase 9 isoform X1 [K04440; EC 2.7.11.24]
- 113488967: mitogen-activated protein kinase 14 isoform X1 [K04441; EC 2.7.11.24]
- 113488974: mitogen-activated protein kinase 13-like [K04441; EC 2.7.11.24]
- MAPK12 (113491236): mitogen-activated protein kinase 12 [K04441; EC 2.7.11.24]
- MAPK11 (113491286): mitogen-activated protein kinase 11 [K04441; EC 2.7.11.24]
- CHUK (113481883): inhibitor of nuclear factor kappa-B kinase subunit alpha [K04467; EC 2.7.11.10]
- NFKBIA (113480478): NF-kappa-B inhibitor alpha [K04734]
- IL12A (113483415): interleukin-12 subunit alpha [K05406]
- TBK1 (113491384): serine/threonine-protein kinase TBK1 [K05410; EC 2.7.11.10]
- 113490068: interferon kappa-like [K05414]
- IFNK (113490202): interferon kappa [K05414]
- IL12B (113485246): interleukin-12 subunit beta [K05425]
- IKBKB (113488090): inhibitor of nuclear factor kappa-B kinase subunit beta [K07209; EC 2.7.11.10]
- IKBKE (113488792): inhibitor of nuclear factor kappa-B kinase subunit epsilon [K07211; EC 2.7.11.10]
- ATG12 (113489755): ubiquitin-like protein ATG12 [K08336]
- ATG5 (113478280): autophagy protein 5 [K08339]
- 113477361: ubiquitin carboxyl-terminal hydrolase CYLD-like isoform X1 [K08601; EC 3.4.19.12]
- CYLD (113484320): ubiquitin carboxyl-terminal hydrolase CYLD isoform X1 [K08601; EC 3.4.19.12]
- IRF7 (113480983): interferon regulatory factor 7 [K09447]
- PIN1 (113490924): peptidyl-prolyl cis-trans isomerase NIMA-interacting 1 [K09578; EC 5.2.1.8]
- 113479570: interleukin-8-like [K10030]
- 113479571: interleukin-8-like [K10030]
- 113479572: interleukin-8-like [K10030]
- 113486950: tripartite motif-containing protein 25 [K10652; EC 2.3.2.27]
- DDX3X (113478570): ATP-dependent RNA helicase DDX3X [K11594; EC 5.6.2.7]
- RIGI (113490198): ATP-dependent RNA helicase DDX58 [K12646; EC 5.6.2.6]
- IFIH1 (113482120): interferon-induced helicase C domain-containing protein 1 [K12647; EC 5.6.2.6]
- MAVS (113479367): mitochondrial antiviral-signaling protein [K12648]
- TANK (113482325): TRAF family member-associated NF-kappa-B activator [K12650]
- AZI2 (113476397): 5-azacytidine-induced protein 2 [K12651]
- NLRX1 (113488488): NLR family member X1 [K12653]
- STING1 (113485185): stimulator of interferon genes protein [K12654]
- ADAR (113490858): double-stranded RNA-specific adenosine deaminase isoform X1 [K12968; EC 3.5.4.37]
- ZNFX1 (113490523): NFX1-type zinc finger-containing protein 1 [K27391]
